Oxidative phosphorylation - Flaviramulus sp. BrNp1-15
KEGG pathway sabu00190
Organism: Flaviramulus sp. BrNp1-15 (Prokaryotes > Bacteria > Bacteroidota > Flaviramulus)
The steps and any description are KEGG's general ones. This genome's genes are matched to them by orthology.
Class: Metabolism > Energy metabolism

[Reactions]
  Succinate + Quinone => Fumarate + Hydroquinone. Quinone + Succinate <=> Hydroquinone + Fumarate (R02164, EC 1.3.5.1). Catalysed by succinate dehydrogenase flavoprotein subunit: MBM09_03075; succinate dehydrogenase iron-sulfur subunit: MBM09_03080; succinate dehydrogenase cytochrome b subunit: MBM09_03070.

[Other genes on the map]
  MBM09_07670: NAD(P)/FAD-dependent oxidoreductase [K03885; EC 1.6.5.9]
  cyoE (MBM09_00155): heme o synthase [K02257; EC 2.5.1.141]
  MBM09_00145: cytochrome c oxidase subunit 3 [K02276; EC 7.1.1.9]
  MBM09_00150: heme-copper oxidase subunit III [K02276; EC 7.1.1.9]
  MBM09_00230: cbb3-type cytochrome c oxidase subunit I [K02274; EC 7.1.1.9]
  MBM09_00235: cytochrome c oxidase subunit II [K02275; EC 7.1.1.9]
  MBM09_12390: COX15/CtaA family protein [K02259; EC 1.17.99.9]
  ccoN (MBM09_13410): cytochrome-c oxidase, cbb3-type subunit I [K15862; EC 7.1.1.9]
  MBM09_13415: CcoQ/FixQ family Cbb3-type cytochrome c oxidase assembly chaperone [K00407]
  MBM09_13420: c-type cytochrome [K00406]
  atpA (MBM09_02095): F0F1 ATP synthase subunit alpha [K02111; EC 7.1.2.2, 7.2.2.1]
  atpD (MBM09_02735): F0F1 ATP synthase subunit beta [K02112; EC 7.1.2.2, 7.2.2.1]
  atpG (MBM09_02105): ATP synthase F1 subunit gamma [K02115]
  atpH (MBM09_02090): ATP synthase F1 subunit delta [K02113]
  MBM09_02730: F0F1 ATP synthase subunit epsilon [K02114]
  atpB (MBM09_02075): F0F1 ATP synthase subunit A [K02108]
  MBM09_02085: F0F1 ATP synthase subunit B [K02109]
  atpE (MBM09_02080): ATP synthase F0 subunit C [K02110]
  MBM09_15470: inorganic diphosphatase [K01507; EC 3.6.1.1]
  ppk1 (MBM09_09285): polyphosphate kinase 1 [K00937; EC 2.7.4.1]
  ppk2 (MBM09_14700): polyphosphate kinase 2 [K22468; EC 2.7.4.34]

[Modules complete in this genome]
  Cytochrome c oxidase, cbb3-type (M00156)
  Cytochrome c oxidase, prokaryotes (M00155)
  F-type ATPase, prokaryotes and chloroplasts (M00157)
